Purine synthesis in Gordonia rubripertincta NBRC 101908
Subsystem of AGORA2 Gordonia rubripertincta NBRC 101908, a genome-scale metabolic model of Gordonia rubripertincta NBRC 101908, version 2.01. It holds 12 reactions and 15 genes.
Reactions are grouped by the subsystem they have in other AGORA2 strains.

- N6-(1,2-Dicarboxyethyl)-AMP ⇌ AMP + Fumarate in the cytoplasm. adenylsuccinate lyase (EC 4.3.2.2), encoded by 1077975.4.peg.4629.
- (S)-2-[5-Amino-1-(5-phospho-D-ribosyl)imidazole-4-carboxamido]succinate ⇌ 5-Amino-1-(5-Phospho-D-ribosyl)imidazole-4-carboxamide + Fumarate in the cytoplasm. adenylosuccinate lyase (EC 4.3.2.2), encoded by 1077975.4.peg.4629.
- 10-Formyltetrahydrofolate + 5-Amino-1-(5-Phospho-D-ribosyl)imidazole-4-carboxamide ⇌ 5-Formamido-1-(5-phospho-D-ribosyl)imidazole-4-carboxamide + 5,6,7,8-Tetrahydrofolate in the cytoplasm. Phosphoribosylaminoimidazolecarboxamide Formyltransferase (EC 2.1.2.3), encoded by 1077975.4.4601_12.peg.
- H2O + IMP ⇌ 5-Formamido-1-(5-phospho-D-ribosyl)imidazole-4-carboxamide in the cytoplasm. IMP Cyclohydrolase (EC 2.1.2.3, 3.5.4.10), encoded by 1077975.4.4601_12.peg.
- L-glutamine + H2O + 5-Phospho-alpha-D-ribose 1-diphosphate → L-glutamate + Diphosphate + 5-Phospho-beta-D-ribosylamine in the cytoplasm. Glutamine Phosphoribosyldiphosphate Amidotransferase (EC 2.4.2.14), encoded by 1077975.4.332.peg.
- ATP + Glycine + 5-Phospho-beta-D-ribosylamine → ADP + N1-(5-Phospho-D-ribosyl)glycinamide + H+ + phosphate in the cytoplasm. phosphoribosylglycinamide synthetase (EC 6.3.4.13), encoded by 1077975.4.4622.peg.
- 10-Formyltetrahydrofolate + N1-(5-Phospho-D-ribosyl)glycinamide → N2-Formyl-N1-(5-phospho-D-ribosyl)glycinamide + H+ + 5,6,7,8-Tetrahydrofolate in the cytoplasm. phosphoribosylglycinamide formyltransferase, irreversible (EC 2.1.2.2), encoded by 1077975.4.1686_3.peg or 1077975.4.2116_4.peg or 1077975.4.4600_3.peg.
- ATP + N2-Formyl-N1-(5-phospho-D-ribosyl)glycinamide + L-glutamine + H2O → ADP + 2-(Formamido)-N1-(5-phospho-D-ribosyl)acetamidine + L-glutamate + H+ + phosphate in the cytoplasm. Phosphoribosylformylglycinamidine Synthase (EC 6.3.5.3), encoded by 1077975.4.340_5.peg or 1077975.4.4636_7.peg or 1077975.4.4637_6.peg.
- ATP + 2-(Formamido)-N1-(5-phospho-D-ribosyl)acetamidine → ADP + 5-amino-1-(5-phospho-D-ribosyl)imidazole + 2 H+ + phosphate in the cytoplasm. phosphoribosylaminoimidazole synthase (EC 6.3.3.1), encoded by 1077975.4.331_8.peg.
- 5-amino-1-(5-phospho-D-ribosyl)imidazole + ATP + Bicarbonate → 5-amino-1-(5-phospho-D-ribosyl)imidazole-4-carboxylate + ADP + H+ + phosphate in the cytoplasm. Phosphoribosylaminoimidazole carboxylase (EC 4.1.1.21), encoded by 1077975.4.42_9.peg or 1077975.4.43_22.peg.
- 5-amino-1-(5-phospho-D-ribosyl)imidazole-4-carboxylate + L-aspartate + ATP → (S)-2-[5-Amino-1-(5-phospho-D-ribosyl)imidazole-4-carboxamido]succinate + ADP + H+ + phosphate in the cytoplasm. phosphoribosylaminoimidazolesuccinocarboxamide synthase (EC 6.3.2.6), encoded by 1077975.4.4631_10.peg.
- ATP + Formate + N1-(5-Phospho-D-ribosyl)glycinamide → ADP + N2-Formyl-N1-(5-phospho-D-ribosyl)glycinamide + H+ + phosphate in the cytoplasm. GAR transformylase-T (EC 2.1.2.-), encoded by g.23931.CDS.2109.

Genes: 1077975.4.peg.4629, 1077975.4.4601_12.peg, 1077975.4.42_9.peg, 1077975.4.43_22.peg, 1077975.4.1686_3.peg, 1077975.4.2116_4.peg, 1077975.4.4600_3.peg, g.23931.CDS.2109, 1077975.4.332.peg, 1077975.4.4622.peg, 1077975.4.331_8.peg, 1077975.4.4631_10.peg, 1077975.4.340_5.peg, 1077975.4.4636_7.peg, 1077975.4.4637_6.peg